Resveratrol biosynthesis

Organism: Glycine max
Source: Plant Reactome R-GMA-1119630; GO: stilbene biosynthetic process (GO:0009811)

Inferred computationally, by protein orthology, from the curated rice pathway; names of forms and residue numbers follow that pathway's proteins.

Part of: Secondary metabolism

Steps:

Step 1. 4-coumaroyl-CoA+coumaroyl-CoA+malonyl-CoA->bis-noryangonin+coenzyme A+CO2
Equation: 4-coumaroyl-CoA + coumaroyl-CoA + Mal-CoA => bis-noryangonin + CO2 + CoA-SH
Takes place in: cytosol
Catalysed by: CHS13, acyltransferase activity, transferring groups other than amino-acyl groups (EC 2.3.1)
Where:
  Mal-CoA = malonyl-CoA(5-)
  CoA-SH = coenzyme A(4-)

Participating genes (1): CHS13